Organism: Tsuneonella suprasediminis. Proteins placed by automatic annotation (unreviewed entries).

Sub-pathway: 1-deoxy-D-xylulose 5-phosphate from D-glyceraldehyde 3-phosphate and pyruvate
Step 1 of 1: 1-deoxy-D-xylulose-5-phosphate synthase (EC 2.2.1.7). Genes: dxs (D6858_04810, A0A419R4D1)
  D-glyceraldehyde 3-phosphate + pyruvate + H(+) = 1-deoxy-D-xylulose 5-phosphate + CO2 [RHEA:12605]

Pathway: 1-deoxy-D-xylulose 5-phosphate biosynthesis (metabolic intermediate biosynthesis) in Tsuneonella suprasediminis.
